# Vitamin B6 metabolism - Bythopirellula goksoeyrii
KEGG pathway bgok00750
Organism: Bythopirellula goksoeyrii (Prokaryotes > Bacteria > Planctomycetota > Bythopirellula)
The steps and any description are KEGG's general ones. This genome's genes are matched to them by orthology.
Class: Metabolism > Metabolism of cofactors and vitamins

Reactions
  2-Oxo-3-hydroxy-4-phosphobutanoate <=> O-Phospho-4-hydroxy-L-threonine. O-Phospho-4-hydroxy-L-threonine + 2-Oxoglutarate <=> 2-Oxo-3-hydroxy-4-phosphobutanoate + L-Glutamate (R05085, EC 2.6.1.52). Catalysed by phosphoserine aminotransferase: serC (Pr1d_01060).
  3-Amino-2-oxopropyl phosphate => Pyridoxine phosphate. 3-Amino-2-oxopropyl phosphate + 1-Deoxy-D-xylulose 5-phosphate <=> Pyridoxine phosphate + Orthophosphate + 2 H2O (R05838, EC 2.6.99.2). Catalysed by pyridoxine 5-phosphate synthase: pdxJ (Pr1d_28050).
  O-Phospho-4-hydroxy-L-threonine => 4-Hydroxy-L-threonine. O-Phospho-4-hydroxy-L-threonine + H2O <=> 4-Hydroxy-L-threonine + Orthophosphate (R05086, EC 4.2.3.1). Catalysed by threonine synthase: thrC_1 (Pr1d_43490), thrC_2 (Pr1d_46010).
